Pyruvate metabolism - Nipponia nippon (crested ibis)
KEGG pathway nni00620
Organism: Nipponia nippon (crested ibis) (Eukaryotes > Animals > Birds > other Neoaves)
Genes are placed on KEGG's reference pathway by orthology. The organism may not use every step.
Class: Metabolism > Carbohydrate metabolism

Pyruvate oxidation, pyruvate => acetyl-CoA (module M00307, complete in this genome)
Step 1: Pyruvate + Thiamin diphosphate => 2-(alpha-Hydroxyethyl)thiamine diphosphate. Pyruvate + Thiamin diphosphate <=> 2-(alpha-Hydroxyethyl)thiamine diphosphate + CO2 (R00014, EC 1.2.4.1). Catalysed by pyruvate dehydrogenase E1 component subunit alpha: PDHA1 (104022567); pyruvate dehydrogenase E1 component subunit beta: PDHB (104016903).
Step 2: 2-(alpha-Hydroxyethyl)thiamine diphosphate + Enzyme N6-(lipoyl)lysine <=> [Dihydrolipoyllysine-residue acetyltransferase] S-acetyldihydrolipoyllysine + Thiamin diphosphate (R03270, EC 1.2.4.1). Catalysed by pyruvate dehydrogenase E1 component subunit alpha: PDHA1; pyruvate dehydrogenase E1 component subunit beta: PDHB.
Step 3: [Dihydrolipoyllysine-residue acetyltransferase] S-acetyldihydrolipoyllysine <=> Acetyl-CoA + Enzyme N6-(dihydrolipoyl)lysine. Acetyl-CoA + Enzyme N6-(dihydrolipoyl)lysine <=> CoA + [Dihydrolipoyllysine-residue acetyltransferase] S-acetyldihydrolipoyllysine (R02569, EC 2.3.1.12). Catalysed by pyruvate dehydrogenase E2 component (dihydrolipoyllysine-residue acetyltransferase): DLAT (104019067).
  Alternative to steps 1-3: Pyruvate => Acetyl-CoA. Pyruvate + CoA + NAD+ <=> Acetyl-CoA + CO2 + NADH + H+ (R00209, EC 1.2.1.104). Catalysed by pyruvate dehydrogenase E1 component subunit alpha: PDHA1; pyruvate dehydrogenase E1 component subunit beta: PDHB; dihydrolipoyl dehydrogenase: DLD (104010799); pyruvate dehydrogenase E2 component (dihydrolipoyllysine-residue acetyltransferase): DLAT.
Step 4: Enzyme N6-(dihydrolipoyl)lysine <=> Enzyme N6-(lipoyl)lysine. Enzyme N6-(dihydrolipoyl)lysine + NAD+ <=> Enzyme N6-(lipoyl)lysine + NADH + H+ (R07618, EC 1.8.1.4). Catalysed by dihydrolipoyl dehydrogenase: DLD.

Further reactions
  (S)-Malate <=> Pyruvate + CO2. (S)-Malate + NADP+ <=> Pyruvate + CO2 + NADPH + H+ (R00216, EC 1.1.1.40). Catalysed by malate dehydrogenase (oxaloacetate-decarboxylating)(NADP+): ME3 (104017360), ME1 (104021970).
  Oxaloacetate <=> (S)-Malate. (S)-Malate + NAD+ <=> Oxaloacetate + NADH + H+ (R00342, EC 1.1.1.37). Catalysed by malate dehydrogenase: MDH1 (104014929); malate dehydrogenase: MDH2 (104016135).
  Phosphoenolpyruvate => Pyruvate. ATP + Pyruvate <=> ADP + Phosphoenolpyruvate (R00200, EC 2.7.1.40). Catalysed by pyruvate kinase: PKM (104016703).
  Acetyl phosphate => Acetate. Acetyl phosphate + H2O <=> Acetate + Orthophosphate (R00317, EC 3.6.1.7). Catalysed by acylphosphatase: ACYP2 (104022408).
  Acetyl-CoA => Acetate. Acetyl-CoA + H2O <=> CoA + Acetate (R00227, EC 3.1.2.1). Catalysed by acetyl-CoA hydrolase: ACOT12 (104022999).
  Acetate <=> Acetyl adenylate. ATP + Acetate <=> Diphosphate + Acetyl adenylate (R00316, EC 6.2.1.1). Catalysed by acetyl-CoA synthetase: ACSS1 (104015811), ACSS2 (104019926), 104021025.
  Acetyl adenylate <=> Acetyl-CoA. Acetyl adenylate + CoA <=> AMP + Acetyl-CoA (R00236, EC 6.2.1.1). Catalysed by acetyl-CoA synthetase: ACSS1, ACSS2, 104021025.
  Acetyl-CoA => Acetoacetyl-CoA. 2 Acetyl-CoA <=> CoA + Acetoacetyl-CoA (R00238, EC 2.3.1.9). Catalysed by acetyl-CoA C-acetyltransferase: ACAT2 (104013788), ACAT1 (104023115).
  (S)-Malate <=> Pyruvate. (S)-Malate + NAD+ <=> Pyruvate + CO2 + NADH + H+ (R00214, EC 1.1.1.38). Catalysed by malate dehydrogenase (oxaloacetate-decarboxylating): ME2 (104010842).
  Acetyl-CoA => Malonyl-CoA. ATP + Acetyl-CoA + HCO3- <=> ADP + Orthophosphate + Malonyl-CoA (R00742, EC 6.4.1.2). Catalysed by acetyl-CoA carboxylase / biotin carboxylase 2: ACACB (104019168); acetyl-CoA carboxylase / biotin carboxylase 1: ACACA (104016389).
  (R)-Lactate => Pyruvate. (R)-Lactate + 2 Ferricytochrome c <=> Pyruvate + 2 Ferrocytochrome c + 2 H+ (R00197, EC 1.1.2.4). Catalysed by D-lactate dehydrogenase (cytochrome): 104016476, LDHD (104016477).
  Phosphoenolpyruvate => Pyruvate. Nucleoside triphosphate + Pyruvate <=> NDP + Phosphoenolpyruvate (R02320, EC 2.7.1.40). Catalysed by pyruvate kinase: PKM.
  Oxaloacetate <=> Phosphoenolpyruvate. GTP + Oxaloacetate <=> GDP + Phosphoenolpyruvate + CO2 (R00431, EC 4.1.1.32). Catalysed by phosphoenolpyruvate carboxykinase (GTP): PCK1 (104013047).
  Oxaloacetate <=> Phosphoenolpyruvate. ITP + Oxaloacetate <=> IDP + Phosphoenolpyruvate + CO2 (R00726, EC 4.1.1.32). Catalysed by phosphoenolpyruvate carboxykinase (GTP): PCK1.
  (S)-Malate <=> Fumarate. (S)-Malate <=> Fumarate + H2O (R01082, EC 4.2.1.2). Catalysed by fumarate hydratase, class II: FH (104013423).
  (S)-Lactate <=> Pyruvate. (S)-Lactate + NAD+ <=> Pyruvate + NADH + H+ (R00703, EC 1.1.1.27). Catalysed by L-lactate dehydrogenase: 104010533, LDHB (104012702).
  Ethanol <=> Acetaldehyde. Ethanol + NADP+ <=> Acetaldehyde + NADPH + H+ (R00746, EC 1.1.1.2). Catalysed by alcohol dehydrogenase (NADP+): AKR1A1 (104015414).
  Acetaldehyde <=> Acetate. Acetaldehyde + NAD+ + H2O <=> Acetate + NADH + H+ (R00710, EC 1.2.1.3). Catalysed by aldehyde dehydrogenase (NAD+): 104012197, ALDH2 (104019353); aldehyde dehydrogenase family 9 member A1: ALDH9A1 (104010385); aldehyde dehydrogenase family 7 member A1: ALDH7A1 (104016339).
  Ethanol <=> Acetaldehyde. Ethanol + NAD+ <=> Acetaldehyde + NADH + H+ (R00754, EC 1.1.1.1). Catalysed by S-(hydroxymethyl)glutathione dehydrogenase / alcohol dehydrogenase: ADH5 (104021331); alcohol dehydrogenase 1/7: 104021189, 104021191.
  (R)-S-Lactoylglutathione => (R)-Lactate. (R)-S-Lactoylglutathione + H2O <=> Glutathione + (R)-Lactate (R01736, EC 3.1.2.6). Catalysed by hydroxyacylglutathione hydrolase: HAGH (104015140).
  (R)-Lactaldehyde <=> Methylglyoxal. (R)-Lactaldehyde + NAD+ <=> Methylglyoxal + NADH + H+ (R02527, EC 1.1.1.79). Catalysed by glyoxylate/hydroxypyruvate reductase: GRHPR (104012536).
  (R)-S-Lactoylglutathione <=> Methylglyoxal. (R)-S-Lactoylglutathione <=> Glutathione + Methylglyoxal (R02530, EC 4.4.1.5). Catalysed by lactoylglutathione lyase: GLO1 (104021508).

Other genes on the map
  PDHX (104011737): pyruvate dehydrogenase protein X component, mitochondrial [K13997]

Modules complete in this genome
  Pyruvate oxidation, pyruvate => acetyl-CoA (M00307)
